A KEGG organism pathway
Organism: Mycobacterium orygis (Prokaryotes > Bacteria > Actinomycetota > Mycobacterium)
Genes are placed on KEGG's reference pathway by orthology. The organism may not use every step.
Only part of this genome's gene assignments is listed here.

[Genes]
* MO_002286: arsenite/tail-anchored protein-transporting ATPase [K01551; EC 7.3.2.7, 7.3.-.-]
* ffs (MO_003880): signal recognition particle 4.5S RNA [K01983]
* secA2 (MO_001919): preprotein translocase subunit SecA [K03070; EC 7.4.2.8]
* secA (MO_003386): preprotein translocase subunit SecA [K03070; EC 7.4.2.8]
* secD (MO_002715): preprotein translocase subunit SecD [K03072]
* secE (MO_000679): preprotein translocase subunit SecE [K03073]
* secF (MO_002714): preprotein translocase subunit SecF [K03074]
* secG (MO_001546): preprotein translocase subunit SecG [K03075]
* secY (MO_000779): preprotein translocase subunit SecY [K03076]
* lepB (MO_003034): signal peptidase I [K03100; EC 3.4.21.89]
* lspA (MO_001652): signal peptidase II [K03101; EC 3.4.23.36]
* ffh (MO_003047): signal recognition particle subunit SRP54 [K03106; EC 3.6.5.4]
* ftsY (MO_003052): fused signal recognition particle receptor [K03110]
* tatA (MO_002195): sec-independent protein translocase protein TatA [K03116]
* tatB (MO_001314): sec-independent protein translocase protein TatB [K03117]
* tatC (MO_002194): sec-independent protein translocase protein TatC [K03118]
* yajC (MO_002716): preprotein translocase subunit YajC [K03210]
* yidC (MO_004079): YidC/Oxa1 family membrane protein insertase [K03217]

This pathway is Protein export - Mycobacterium orygis.
KEGG pathway mory03060
Class: Genetic Information Processing > Folding, sorting and degradation
